# DNA damage response > nucleotide excision repair (NER) > XPF-ERCC1 DNA repair endonuclease complex > scaffolding component ERCC1

Organism: Panicum hallii
Source: MapMan bin assignment (PLAZA 5.0)

Genes assigned to this bin (1):
- Pahal.9G187300

Identifier: 14.6.4.2
Parent bin: DNA damage response > nucleotide excision repair (NER) > XPF-ERCC1 DNA repair endonuclease complex
